# Glycine, serine and threonine metabolism - Streptococcus porcinus
KEGG pathway spoc00260
Organism: Streptococcus porcinus (Prokaryotes > Bacteria > Bacilli > Streptococcus)
Derived from the reference map by orthology, which does not show that the pathway is active here.
Class: Metabolism > Amino acid metabolism

[Threonine biosynthesis, aspartate => homoserine => threonine (module M00018, complete in this genome)]
1) L-Aspartate => 4-Phospho-L-aspartate. ATP + L-Aspartate <=> ADP + 4-Phospho-L-aspartate (R00480, EC 2.7.2.4). Catalysed by aspartate kinase: thrA (NCTC10925_00378).
2) 4-Phospho-L-aspartate => L-Aspartate 4-semialdehyde. L-Aspartate 4-semialdehyde + Orthophosphate + NADP+ <=> 4-Phospho-L-aspartate + NADPH + H+ (R02291, EC 1.2.1.11). Catalysed by aspartate-semialdehyde dehydrogenase: asd (NCTC10925_00924).
3) L-Aspartate 4-semialdehyde <=> L-Homoserine. L-Homoserine + NAD+ <=> L-Aspartate 4-semialdehyde + NADH + H+ (R01773, EC 1.1.1.3). Catalysed by homoserine dehydrogenase: hom (NCTC10925_01028). Alternatively: L-Homoserine + NADP+ <=> L-Aspartate 4-semialdehyde + NADPH + H+ (R01775, EC 1.1.1.3). Catalysed by homoserine dehydrogenase: hom.
4) L-Homoserine => O-Phospho-L-homoserine. ATP + L-Homoserine <=> ADP + O-Phospho-L-homoserine (R01771, EC 2.7.1.39). Catalysed by homoserine kinase: thrB (NCTC10925_01027).
5) O-Phospho-L-homoserine => L-Threonine. O-Phospho-L-homoserine + H2O <=> L-Threonine + Orthophosphate (R01466, EC 4.2.3.1). Catalysed by threonine synthase: thrC (NCTC10925_00068).

[Serine biosynthesis, glycerate-3P => serine (module M00020, complete in this genome)]
1) 3-Phospho-D-glycerate <=> 3-Phosphonooxypyruvate. 3-Phospho-D-glycerate + NAD+ <=> 3-Phosphonooxypyruvate + NADH + H+ (R01513, EC 1.1.1.95). Catalysed by D-3-phosphoglycerate dehydrogenase / 2-oxoglutarate reductase: serA (NCTC10925_01402).
2) 3-Phosphonooxypyruvate <=> O-Phospho-L-serine. O-Phospho-L-serine + 2-Oxoglutarate <=> 3-Phosphonooxypyruvate + L-Glutamate (R04173, EC 2.6.1.52). Catalysed by phosphoserine aminotransferase: serC (NCTC10925_01404).
3) O-Phospho-L-serine => L-Serine. O-Phospho-L-serine + H2O <=> L-Serine + Orthophosphate (R00582, EC 3.1.3.3). Catalysed by phosphoserine phosphatase: serB (NCTC10925_01189).

[Further reactions]
Glycine <=> L-Serine. 5,10-Methylenetetrahydrofolate + Glycine + H2O <=> Tetrahydrofolate + L-Serine (R00945, EC 2.1.2.1). Catalysed by glycine hydroxymethyltransferase: glyA (NCTC10925_00979).
L-Serine => Pyruvate. L-Serine <=> Pyruvate + Ammonia (R00220, EC 4.3.1.17). Catalysed by L-serine dehydratase: sdhB (NCTC10925_01918), sdhA (NCTC10925_01919).
Dihydrolipoylprotein => Lipoylprotein. Dihydrolipoylprotein + NAD+ <=> Lipoylprotein + NADH + H+ (R03815, EC 1.8.1.4). Catalysed by dihydrolipoyl dehydrogenase: lpd (NCTC10925_00398), NCTC10925_00772.
L-Allothreonine => L-2-Amino-3-oxobutanoic acid. L-Allothreonine + NADP+ <=> L-2-Amino-3-oxobutanoic acid + NADPH + H+ (R10851, EC 1.1.1.381). Catalysed by 3-hydroxy acid dehydrogenase / malonic semialdehyde reductase: ydfG (NCTC10925_00994).
D-Serine <=> Pyruvate. D-Serine <=> Pyruvate + Ammonia (R00221, EC 4.3.1.18). Catalysed by D-serine dehydratase: dsdA (NCTC10925_00178).
2-Phospho-D-glycerate <=> 3-Phospho-D-glycerate (R01518, EC 5.4.2.11). Catalysed by 2,3-bisphosphoglycerate-dependent phosphoglycerate mutase: gpmA_1 (NCTC10925_00567).

[Modules complete in this genome]
Serine biosynthesis, glycerate-3P => serine (M00020)
Threonine biosynthesis, aspartate => homoserine => threonine (M00018)
